Cell cycle organisation > cytokinesis > phragmoplast disassembly > NACK-PQR signalling pathway > microtubule-destabilizing kinesin (NACK)
Trochodendron aralioides, MapMan bin assignment (PLAZA 5.0)

Identifier: 13.4.4.1.1
Parent bin: Cell cycle organisation > cytokinesis > phragmoplast disassembly > NACK-PQR signalling pathway

Genes assigned to this bin (2):
- TAR371G0097
- TAR383G0768
